A KEGG organism pathway
Organism: Leptospira borgpetersenii L550 (Prokaryotes > Bacteria > Spirochaetota > Leptospira)
Genes are placed on KEGG's reference pathway by orthology. The organism may not use every step.

## Reactions
  (R)-Methylmalonyl-CoA <=> Succinyl-CoA (R00833, EC 5.4.99.2). Catalysed by methylmalonyl-CoA mutase: LBL_4142, sbm (LBL_4143).
  Propanoyl-CoA <=> Propionyladenylate. Propionyladenylate + CoA <=> AMP + Propanoyl-CoA (R00926, EC 6.2.1.1). Catalysed by acetyl-CoA synthetase: acsA (LBL_0125).
  Propionyladenylate <=> Propanoate. ATP + Propanoate <=> Diphosphate + Propionyladenylate (R01354, EC 6.2.1.1). Catalysed by acetyl-CoA synthetase: acsA.
  Enzyme N6-(dihydrolipoyl)lysine => Enzyme N6-(lipoyl)lysine. Enzyme N6-(dihydrolipoyl)lysine + NAD+ <=> Enzyme N6-(lipoyl)lysine + NADH + H+ (R07618, EC 1.8.1.4). Catalysed by dihydrolipoyl dehydrogenase: lpdA-2 (LBL_1013), lpdA-1 (LBL_2121).
  Succinate <=> Succinyl-CoA. ATP + Succinate + CoA <=> ADP + Orthophosphate + Succinyl-CoA (R00405, EC 6.2.1.5). Catalysed by succinyl-CoA synthetase alpha subunit: sucD (LBL_0833); succinyl-CoA synthetase beta subunit: sucC (LBL_0834).
  Glycerone phosphate => Methylglyoxal. Glycerone phosphate <=> Methylglyoxal + Orthophosphate (R01016, EC 4.2.3.3). Catalysed by methylglyoxal synthase: mgsA (LBL_0886).

The pathway described above: Propanoate metabolism - Leptospira borgpetersenii L550
KEGG pathway lbl00640
Class: Metabolism > Carbohydrate metabolism
